Pathway: Viral life cycle - HIV-1 - Cotesia typhae
KEGG pathway ctyp03250
Organism: Cotesia typhae (Eukaryotes > Animals > Insects > Hymenoptera)
Genes are placed on KEGG's reference pathway by orthology. The organism may not use every step.
Only part of this genome's gene assignments is listed here.
Class: Genetic Information Processing > Information processing in viruses

## Interactions and regulation (reference wiring, genes placed by orthology)
Hrs binds Tsg101.
Tnpo-sr binds Cpsf6.
Cpsf6 binds Tnpo-sr.
Ran binds Emb.
Cdk9/141526789 [CDK9] phosphorylates Nelf-a/Nelf-b and Spt4/Spt5.

## Genes
141529513: furin-like protease kpc-1 isoform X1 [K01349; EC 3.4.21.75]
141526789: cyclin-dependent kinase 9-like [K02211; EC 2.7.11.22, 2.7.11.23]
Cdk9 (141534907): (RefSeq) cyclin-dependent kinase 9 [K02211; EC 2.7.11.22, 2.7.11.23]
141535546: CREB-binding protein isoform X1 [K04498; EC 2.3.1.48]
Gcn5 (141534891): (RefSeq) gcn5 acetyltransferase [K06062; EC 2.3.1.48]
Ran (141530123): (RefSeq) RAN, member RAS oncogene family [K07936]
141536927: putative peptidyl-prolyl cis-trans isomerase dodo [K09578; EC 5.2.1.8]
Snr1 (141534374): SWI/SNF-related matrix-associated actin-dependent regulator of chromatin subfamily B member 1 [K11648]
Hrs (141527486): (RefSeq) hepatocyte growth factor regulated tyrosine kinase substrate [K12182]
Tsg101 (141534522): (RefSeq) tumor susceptibility gene 101 isoform X1 [K12183]
Shrb (141526657): (RefSeq) charged multivesicular body protein shrub [K12194]
Vps20 (141531903): (RefSeq) vacuolar protein sorting 20 [K12195]
Vps4 (141528727): (RefSeq) vacuolar protein sorting 4 [K12196]
Alix (141530081): (RefSeq) programmed cell death 6-interacting protein-like protein AliX [K12200]
Emb (141535326): exportin-1 [K14290]
Cpsf6 (141528246): cleavage and polyadenylation specificity factor subunit 6/7 [K14398]
Spt4 (141523903): transcription elongation factor SPT4 [K15171]
Spt5 (141528373): transcription elongation factor SPT5 [K15172]
Nelf-a (141533245): negative elongation factor A [K15179]
Nelf-b (141528536): negative elongation factor B [K15180]
Tnpo-sr (141533767): transportin-3 [K15436]
Bicd (141536678): (RefSeq) microtubule-associated protein Bicaudal D isoform X1 [K18739]
Jasper (141536579): (RefSeq) JIL-1 anchoring and stabilizing protein isoform X1 [K25057]
